XMP biosynthesis via de novo pathway in Arenimonas oryziterrae DSM 21050 = YC6267

Class: Purine metabolism. Proteins placed by automatic annotation (unreviewed entries).

Sub-pathway: XMP from IMP
Step 1 of 1: IMP dehydrogenase (EC 1.1.1.205). Genes: guaB (N789_12410, A0A091AU87)
  IMP + NAD(+) + H2O = XMP + NADH + H(+) [RHEA:11708]
